# Methane metabolism - Methanothermus sociabilis JCM 10723
KEGG pathway msoc00680
Organism: Methanothermus sociabilis JCM 10723 (Prokaryotes > Archaea > Methanobacteriota > Methanobacteriales)
Projected from a reference pathway through KEGG orthologs, so not all of it need apply to this organism.
Only part of this genome's gene assignments is listed here.
Class: Metabolism > Energy metabolism

## Methanogenesis, CO2 => methane (module M00567, complete in this genome)
1. CO2 => Formylmethanofuran. Reaction R03015.
2. Formylmethanofuran => 5-Formyl-5,6,7,8-tetrahydromethanopterin. Reaction R03390.
3. 5-Formyl-5,6,7,8-tetrahydromethanopterin <=> 5,10-Methenyltetrahydromethanopterin. Reaction R03464.
4. 5,10-Methenyltetrahydromethanopterin => 5,10-Methylenetetrahydromethanopterin. Reaction R04456 or R04455.
5. 5,10-Methylenetetrahydromethanopterin => 5-Methyl-5,6,7,8-tetrahydromethanopterin. 5,10-Methylenetetrahydromethanopterin + Reduced coenzyme F420 <=> 5-Methyl-5,6,7,8-tetrahydromethanopterin + Coenzyme F420 (R04464, EC 1.5.98.2). Catalysed by 5,10-methylenetetrahydromethanopterin reductase: mer (JCM10723_12940).
6. 5-Methyl-5,6,7,8-tetrahydromethanopterin + Coenzyme M <=> 2-(Methylthio)ethanesulfonate. 5-Methyl-5,6,7,8-tetrahydromethanopterin + Coenzyme M + 2 Sodium cation(side 1) <=> 5,6,7,8-Tetrahydromethanopterin + 2-(Methylthio)ethanesulfonate + 2 Sodium cation(side 2) (R04347, EC 7.2.1.4). Catalysed by tetrahydromethanopterin S-methyltransferase subunit A: mtrA (JCM10723_04820); tetrahydromethanopterin S-methyltransferase subunit C: mtrC (JCM10723_04840); tetrahydromethanopterin S-methyltransferase subunit D: mtrD (JCM10723_04850); tetrahydromethanopterin S-methyltransferase subunit E: mtrE (JCM10723_04860); tetrahydromethanopterin S-methyltransferase subunit F: mtrF (JCM10723_04810).
7. 2-(Methylthio)ethanesulfonate + Coenzyme B => Methane + Coenzyme M 7-mercaptoheptanoylthreonine-phosphate heterodisulfide. Reaction R04541.
8. Coenzyme M 7-mercaptoheptanoylthreonine-phosphate heterodisulfide => Coenzyme B + Coenzyme M. Coenzyme B + Coenzyme M + 2 Oxidized ferredoxin <=> Coenzyme M 7-mercaptoheptanoylthreonine-phosphate heterodisulfide + 2 Reduced ferredoxin + 2 H+ (R11931, EC 1.8.7.3). Catalysed by heterodisulfide reductase subunit C2: hdrC (JCM10723_04190). Alternatively: Coenzyme B + Coenzyme M + 2 Coenzyme F420 + 2 Reduced ferredoxin + 2 H+ <=> Coenzyme M 7-mercaptoheptanoylthreonine-phosphate heterodisulfide + 2 Reduced coenzyme F420 + 2 Oxidized ferredoxin (R11928, EC 1.8.98.4). Catalysed by heterodisulfide reductase subunit C2: hdrC. Alternatively: Coenzyme B + Coenzyme M + 2 Reduced ferredoxin + 2 H+ <=> Coenzyme M 7-mercaptoheptanoylthreonine-phosphate heterodisulfide + 2 Oxidized ferredoxin + 2 Hydrogen (R11943, EC 1.8.98.5). Catalysed by heterodisulfide reductase subunit C2: hdrC. Alternatively: Coenzyme B + Coenzyme M + 2 Reduced ferredoxin + 2 CO2 + 2 H+ <=> Coenzyme M 7-mercaptoheptanoylthreonine-phosphate heterodisulfide + 2 Oxidized ferredoxin + 2 Formate (R11944, EC 1.8.98.6). Catalysed by heterodisulfide reductase subunit C2: hdrC.

## Coenzyme M biosynthesis (module M00358, complete in this genome)
1. Phosphoenolpyruvate => (2R)-O-Phospho-3-sulfolactate. (2R)-O-Phospho-3-sulfolactate <=> Sulfite + Phosphoenolpyruvate (R07476, EC 4.4.1.19). Catalysed by phosphosulfolactate synthase: comA (JCM10723_07660).
2. (2R)-O-Phospho-3-sulfolactate => (2R)-3-Sulfolactate. (2R)-O-Phospho-3-sulfolactate + H2O <=> (2R)-3-Sulfolactate + Orthophosphate (R05789, EC 3.1.3.71). Catalysed by 2-phosphosulfolactate phosphatase: comB (JCM10723_09530).
3. (2R)-3-Sulfolactate => 3-Sulfopyruvate. Reaction R07136.
4. 3-Sulfopyruvate => Sulfoacetaldehyde. 3-Sulfopyruvate <=> Sulfoacetaldehyde + CO2 (R05774, EC 4.1.1.79). Catalysed by sulfopyruvate decarboxylase subunit alpha: comD (JCM10723_00880).
5. Sulfoacetaldehyde => Coenzyme M. Reaction R09153.

## Further reactions
  (2S)-Lactyl-2-diphospho-5'-guanosine + 7,8-Didemethyl-8-hydroxy-5-deazariboflavin => Coenzyme F420-0. 7,8-Didemethyl-8-hydroxy-5-deazariboflavin + (2S)-Lactyl-2-diphospho-5'-guanosine <=> Coenzyme F420-0 + GMP (R09398, EC 2.7.8.28). Catalysed by LPPG:FO 2-phospho-L-lactate transferase: cofD (JCM10723_00170).
  L-Tyrosine => Tyramine. L-Tyrosine <=> Tyramine + CO2 (R00736, EC 4.1.1.25). Catalysed by tyrosine decarboxylase / aspartate 1-decarboxylase: mfnA (JCM10723_11440).
  O-Phospho-L-serine => L-Serine. O-Phospho-L-serine + H2O <=> L-Serine + Orthophosphate (R00582, EC 3.1.3.3). Catalysed by phosphoserine phosphatase: serB (JCM10723_11990).
  2-Phospho-D-glycerate <=> 3-Phospho-D-glycerate (R01518, EC 5.4.2.12). Catalysed by 2,3-bisphosphoglycerate-independent phosphoglycerate mutase: JCM10723_01220.
  Enolpyruvoyl-2-diphospho-5'-guanosine + 7,8-Didemethyl-8-hydroxy-5-deazariboflavin => Dehydro coenzyme F420-0. Enolpyruvoyl-2-diphospho-5'-guanosine + 7,8-Didemethyl-8-hydroxy-5-deazariboflavin <=> GMP + Dehydro coenzyme F420-0 (R12648, EC 2.7.8.28). Catalysed by LPPG:FO 2-phospho-L-lactate transferase: cofD.
  Links Coenzyme M + 5-Methyl-H4SPT and 2-(Methylthio)ethanesulfonate + Tetrahydrosarcinapterin. 5-Methyl-H4SPT + Coenzyme M + 2 Sodium cation(side 1) <=> Tetrahydrosarcinapterin + 2-(Methylthio)ethanesulfonate + 2 Sodium cation(side 2) (R12291, EC 7.2.1.4). Catalysed by tetrahydromethanopterin S-methyltransferase subunit A: mtrA; tetrahydromethanopterin S-methyltransferase subunit C: mtrC; tetrahydromethanopterin S-methyltransferase subunit D: mtrD; tetrahydromethanopterin S-methyltransferase subunit E: mtrE; tetrahydromethanopterin S-methyltransferase subunit F: mtrF.
  Methylamine => N-Methyl-L-glutamate. Methylamine + L-Glutamate <=> Ammonia + N-Methyl-L-glutamate (R01586, EC 2.1.1.21). Catalysed by methylamine---glutamate N-methyltransferase subunit A: JCM10723_08120.

## Modules complete in this genome
  Coenzyme M biosynthesis (M00358)
  Methanogenesis, CO2 => methane (M00567)
